# Protein degradation > N-end rule pathway of targeted proteolysis > N-terminal modification > arginyl-tRNA-protein transferase (ATE)

Organism: Cyanidioschyzon merolae
Source: MapMan bin assignment (Mercator4 X4, Ensembl Plants 39)

Genes assigned to this bin (1):
- CYME_CML065C (probable arginine-tRNA-protein transferase)

Identifier: 19.3.1.1
Parent bin: Protein degradation > N-end rule pathway of targeted proteolysis > N-terminal modification
